MapMan bin: Amino acid metabolism > glutamate group amino acid biosynthesis > glutamate-derived amino acids > proline > main pathway
Species: Arabidopsis thaliana
Database: MapMan bin assignment (MapMan store resource 532)
Identifier: 4.1.1.4.1
Parent bin: Amino acid metabolism > glutamate group amino acid biosynthesis > glutamate-derived amino acids > proline
Child terms with annotated genes: Amino acid metabolism > glutamate group amino acid biosynthesis > glutamate-derived amino acids > proline > main pathway > pyrroline-5-carboxylate synthetase (2); Amino acid metabolism > glutamate group amino acid biosynthesis > glutamate-derived amino acids > proline > main pathway > pyrroline-5-carboxylate reductase (1)

Amino acid metabolism > glutamate group amino acid biosynthesis > glutamate-derived amino acids > proline > main pathway > pyrroline-5-carboxylate synthetase (2):
- P5CS1 (delta1-pyrroline-5-carboxylate synthase 1)
- P5CS2 (delta 1-pyrroline-5-carboxylate synthase 2)

Amino acid metabolism > glutamate group amino acid biosynthesis > glutamate-derived amino acids > proline > main pathway > pyrroline-5-carboxylate reductase (1):
- P5CR (pyrroline-5- carboxylate (P5C) reductase)
